# Protein modification > glycosylation > N-linked glycosylation > dolichol-phosphate-linked oligosaccharide precursor assembly > ALG13-ALG14 UDP-N-acetylglucosamine transferase heterodimer > catalytic component ALG13

Organism: Prasinoderma coloniale
Source: MapMan bin assignment (PLAZA 5.0)

Genes assigned to this bin (1):
- PRCOL_00003734

Identifier: 18.1.1.4.2.1
Parent bin: Protein modification > glycosylation > N-linked glycosylation > dolichol-phosphate-linked oligosaccharide precursor assembly > ALG13-ALG14 UDP-N-acetylglucosamine transferase heterodimer
